Pyrimidine biosynthesis in endosymbiont of Rhynchophorus ferrugineus

Genome GCF_004296495.1 (Gammaproteobacteria); 1 of 10 orthologous groups present.

- Adk, Adenylate kinase (COG0563; EC 2.7.4.3): NARRFE1_RS00505 (WP_148708396.1, 213 aa)
  AMP + ATP = 2 ADP
Not found in this genome: PyrB (COG0540), PyrC (COG0418), AllB (COG0044), PyrD (COG0167), PyrE (COG0461), PyrF (COG0284), PyrH (COG0528), Ndk (COG0105), PyrG (COG0504)
